Glycolysis / Gluconeogenesis - Mycobacterium ostraviense
KEGG pathway mot00010
Organism: Mycobacterium ostraviense (Prokaryotes > Bacteria > Actinomycetota > Mycobacterium)
Derived from the reference map by orthology, which does not show that the pathway is active here.
Only part of this genome's gene assignments is listed here.
Class: Metabolism > Carbohydrate metabolism

[Glycolysis (Embden-Meyerhof pathway), glucose => pyruvate (module M00001, complete in this genome)]
1. alpha-D-Glucose => alpha-D-Glucose 6-phosphate. ATP + alpha-D-Glucose <=> ADP + alpha-D-Glucose 6-phosphate (R01786, EC 2.7.1.2). Catalysed by glucokinase: LTS72_20715.
2. alpha-D-Glucose 6-phosphate <=> D-Fructose 6-phosphate (R13199, EC 5.3.1.9). Catalysed by glucose-6-phosphate isomerase: pgi (LTS72_02390).
3. D-Fructose 6-phosphate => D-Fructose 1,6-bisphosphate. ATP + D-Fructose 6-phosphate <=> ADP + D-Fructose 1,6-bisphosphate (R00756, EC 2.7.1.11). Catalysed by 6-phosphofructokinase 2: LTS72_07045; ATP-dependent phosphofructokinase / diphosphate-dependent phosphofructokinase: LTS72_07495, LTS72_16640.
4. D-Fructose 1,6-bisphosphate <=> Glycerone phosphate + D-Glyceraldehyde 3-phosphate (R01068, EC 4.1.2.13). Catalysed by fructose-bisphosphate aldolase, class II: fbaA (LTS72_22585).
5. Glycerone phosphate <=> D-Glyceraldehyde 3-phosphate. D-Glyceraldehyde 3-phosphate <=> Glycerone phosphate (R01015, EC 5.3.1.1). Catalysed by triosephosphate isomerase (TIM): tpiA (LTS72_13170).
6. D-Glyceraldehyde 3-phosphate <=> 3-Phospho-D-glyceroyl phosphate. D-Glyceraldehyde 3-phosphate + Orthophosphate + NAD+ <=> 3-Phospho-D-glyceroyl phosphate + NADH + H+ (R01061, EC 1.2.1.12). Catalysed by glyceraldehyde 3-phosphate dehydrogenase (phosphorylating): gap (LTS72_13180).
7. 3-Phospho-D-glyceroyl phosphate <=> 3-Phospho-D-glycerate. ATP + 3-Phospho-D-glycerate <=> ADP + 3-Phospho-D-glyceroyl phosphate (R01512, EC 2.7.2.3). Catalysed by phosphoglycerate kinase: LTS72_13175.
8. 3-Phospho-D-glycerate <=> 2-Phospho-D-glycerate. 2-Phospho-D-glycerate <=> 3-Phospho-D-glycerate (R01518, EC 5.4.2.11). Catalysed by 2,3-bisphosphoglycerate-dependent phosphoglycerate mutase: LTS72_21920.
9. 2-Phospho-D-glycerate <=> Phosphoenolpyruvate. 2-Phospho-D-glycerate <=> Phosphoenolpyruvate + H2O (R00658, EC 4.2.1.11). Catalysed by enolase 1/2/3: eno (LTS72_02945).
10. Phosphoenolpyruvate => Pyruvate. ATP + Pyruvate <=> ADP + Phosphoenolpyruvate (R00200, EC 2.7.1.40). Catalysed by pyruvate kinase: pyk (LTS72_12200).

[Gluconeogenesis, oxaloacetate => fructose-6P (module M00003, complete in this genome)]
1. Oxaloacetate => Phosphoenolpyruvate. GTP + Oxaloacetate <=> GDP + Phosphoenolpyruvate + CO2 (R00431, EC 4.1.1.32). Catalysed by phosphoenolpyruvate carboxykinase (GTP): LTS72_23675. Alternatively: ITP + Oxaloacetate <=> IDP + Phosphoenolpyruvate + CO2 (R00726, EC 4.1.1.32). Catalysed by phosphoenolpyruvate carboxykinase (GTP): LTS72_23675.
2. Phosphoenolpyruvate <=> 2-Phospho-D-glycerate. Reaction R00658 (eno), as in step 9 of module M00001.
3. 2-Phospho-D-glycerate <=> 3-Phospho-D-glycerate. Reaction R01518 (LTS72_21920), as in step 8 of module M00001.
4. 3-Phospho-D-glycerate <=> 3-Phospho-D-glyceroyl phosphate. Reaction R01512 (LTS72_13175), as in step 7 of module M00001.
5. 3-Phospho-D-glyceroyl phosphate <=> D-Glyceraldehyde 3-phosphate. Reaction R01061 (gap), as in step 6 of module M00001.
6. D-Glyceraldehyde 3-phosphate <=> Glycerone phosphate. Reaction R01015 (tpiA), as in step 5 of module M00001.
7. Glycerone phosphate + D-Glyceraldehyde 3-phosphate <=> D-Fructose 1,6-bisphosphate. Reaction R01068 (fbaA), as in step 4 of module M00001.
8. D-Fructose 1,6-bisphosphate => D-Fructose 6-phosphate. D-Fructose 1,6-bisphosphate + H2O <=> D-Fructose 6-phosphate + Orthophosphate (R00762, EC 3.1.3.11). Catalysed by fructose-1,6-bisphosphatase II: glpX (LTS72_03350); fructose-bisphosphatase: LTS72_18575.

[Pyruvate oxidation, pyruvate => acetyl-CoA (module M00307, complete in this genome)]
1. Pyruvate + Thiamin diphosphate => 2-(alpha-Hydroxyethyl)thiamine diphosphate. Pyruvate + Thiamin diphosphate <=> 2-(alpha-Hydroxyethyl)thiamine diphosphate + CO2 (R00014, EC 1.2.4.1). Catalysed by pyruvate dehydrogenase E1 component subunit alpha: pdhA (LTS72_07010); pyruvate dehydrogenase E1 component subunit beta: LTS72_07005; pyruvate dehydrogenase E1 component: aceE (LTS72_07845).
2. 2-(alpha-Hydroxyethyl)thiamine diphosphate + Enzyme N6-(lipoyl)lysine <=> [Dihydrolipoyllysine-residue acetyltransferase] S-acetyldihydrolipoyllysine + Thiamin diphosphate (R03270, EC 1.2.4.1). Catalysed by pyruvate dehydrogenase E1 component subunit alpha: pdhA; pyruvate dehydrogenase E1 component subunit beta: LTS72_07005; pyruvate dehydrogenase E1 component: aceE.
3. [Dihydrolipoyllysine-residue acetyltransferase] S-acetyldihydrolipoyllysine <=> Acetyl-CoA + Enzyme N6-(dihydrolipoyl)lysine. Acetyl-CoA + Enzyme N6-(dihydrolipoyl)lysine <=> CoA + [Dihydrolipoyllysine-residue acetyltransferase] S-acetyldihydrolipoyllysine (R02569, EC 2.3.1.12). Catalysed by pyruvate dehydrogenase E2 component (dihydrolipoyllysine-residue acetyltransferase): LTS72_07000, sucB (LTS72_08300).
* Alternative to steps 1-3: Pyruvate => Acetyl-CoA. Pyruvate + CoA + NAD+ <=> Acetyl-CoA + CO2 + NADH + H+ (R00209, EC 1.2.1.104). Catalysed by pyruvate dehydrogenase E1 component subunit alpha: pdhA; pyruvate dehydrogenase E1 component subunit beta: LTS72_07005; pyruvate dehydrogenase E1 component: aceE; dihydrolipoyl dehydrogenase: lpdA (LTS72_22040); pyruvate dehydrogenase E2 component (dihydrolipoyllysine-residue acetyltransferase): LTS72_07000, sucB. Alternatively: 2 Reduced ferredoxin + Acetyl-CoA + CO2 + 2 H+ <=> 2 Oxidized ferredoxin + Pyruvate + CoA (R01196, EC 1.2.7.11). Catalysed by 2-oxoglutarate/2-oxoacid ferredoxin oxidoreductase subunit alpha: LTS72_05800; 2-oxoglutarate/2-oxoacid ferredoxin oxidoreductase subunit beta: LTS72_05805.
4. Enzyme N6-(dihydrolipoyl)lysine <=> Enzyme N6-(lipoyl)lysine. Enzyme N6-(dihydrolipoyl)lysine + NAD+ <=> Enzyme N6-(lipoyl)lysine + NADH + H+ (R07618, EC 1.8.1.4). Catalysed by dihydrolipoyl dehydrogenase: lpdA.

[Further reactions]
* alpha-D-Glucose <=> beta-D-Glucose (R01602, EC 5.1.3.3). Catalysed by aldose 1-epimerase: LTS72_22730.
* beta-D-Glucose => beta-D-Glucose 6-phosphate. ATP + beta-D-Glucose <=> ADP + beta-D-Glucose 6-phosphate (R01600, EC 2.7.1.2). Catalysed by glucokinase: LTS72_20715.
* alpha-D-Glucose 6-phosphate <=> beta-D-Glucose 6-phosphate (R02739, EC 5.3.1.9). Catalysed by glucose-6-phosphate isomerase: pgi.
* alpha-D-Glucose 6-phosphate <=> beta-D-Fructose 6-phosphate (R02740, EC 5.3.1.9). Catalysed by glucose-6-phosphate isomerase: pgi.
* D-Fructose 6-phosphate <=> D-Fructose 1,6-bisphosphate. Diphosphate + D-Fructose 6-phosphate <=> Orthophosphate + D-Fructose 1,6-bisphosphate (R00764, EC 2.7.1.90). Catalysed by ATP-dependent phosphofructokinase / diphosphate-dependent phosphofructokinase: LTS72_07495, LTS72_16640.
* Pyruvate <=> Phosphoenolpyruvate. ATP + Pyruvate + H2O <=> AMP + Phosphoenolpyruvate + Orthophosphate (R00199, EC 2.7.9.2). Catalysed by pyruvate, water dikinase: ppsA (LTS72_07500).
* Pyruvate <=> Phosphoenolpyruvate. ATP + Pyruvate + Orthophosphate <=> AMP + Phosphoenolpyruvate + Diphosphate (R00206, EC 2.7.9.1). Catalysed by pyruvate, orthophosphate dikinase: LTS72_03540.
* Acetate => Acetyl-CoA. ATP + Acetate + CoA <=> AMP + Diphosphate + Acetyl-CoA (R00235, EC 6.2.1.1). Catalysed by acetyl-CoA synthetase: acsA (LTS72_07015), acs (LTS72_27265).
* Acetaldehyde <=> Acetate. Acetaldehyde + NAD+ + H2O <=> Acetate + NADH + H+ (R00710, EC 1.2.1.3). Catalysed by aldehyde dehydrogenase (NAD+): LTS72_00525, LTS72_01720, LTS72_04050, LTS72_05430, LTS72_23565, LTS72_24070.
* Acetaldehyde <=> Acetate. Acetaldehyde + NADP+ + H2O <=> Acetate + NADPH + H+ (R00711, EC 1.2.1.-). Catalysed by aldehyde dehydrogenase: LTS72_22070.
* Ethanol <=> Acetaldehyde. Ethanol + NADP+ <=> Acetaldehyde + NADPH + H+ (R00746, EC 1.1.1.2). Catalysed by alcohol dehydrogenase (NADP+): LTS72_16910.
* Ethanol <=> Acetaldehyde. Ethanol + NAD+ <=> Acetaldehyde + NADH + H+ (R00754, EC 1.1.1.1). Catalysed by alcohol dehydrogenase: LTS72_03390; S-(hydroxymethyl)glutathione dehydrogenase / alcohol dehydrogenase: LTS72_00490, LTS72_08120, LTS72_22105; acetaldehyde dehydrogenase / alcohol dehydrogenase: adhE (LTS72_17155); alcohol dehydrogenase, propanol-preferring: LTS72_10545.
* D-Glucose 1-phosphate <=> alpha-D-Glucose 6-phosphate (R00959, EC 5.4.2.2). Catalysed by phosphoglucomutase: pgm (LTS72_17500).

[Modules complete in this genome]
* Glycolysis, core module involving three-carbon compounds (M00002)
* Gluconeogenesis, oxaloacetate => fructose-6P (M00003)
* Glycolysis (Embden-Meyerhof pathway), glucose => pyruvate (M00001)
* Pyruvate oxidation, pyruvate => acetyl-CoA (M00307)
